A KEGG organism pathway
Organism: Pseudomonas tructae (Prokaryotes > Bacteria > other Gammaproteobacteria > Pseudomonas)
Derived from the reference map by orthology, which does not show that the pathway is active here.

## Genes
  EXN22_12375: glycosyl transferase [K19290; EC 2.4.1.33]
  EXN22_22960: glycosyltransferase family 2 protein [K19290; EC 2.4.1.33]
  EXN22_12370: PilZ domain-containing protein [K19291; EC 2.4.1.33]
  EXN22_22965: alginate biosynthesis protein Alg44 [K19291; EC 2.4.1.33]
  EXN22_12355: MBOAT family protein [K19294]
  EXN22_22995: MBOAT family protein [K19294]
  EXN22_12350: hypothetical protein [K19295]
  EXN22_23000: alginate O-acetyltransferase [K19295]
  EXN22_12345: alginate O-acetyltransferase [K19296]
  EXN22_23005: alginate O-acetyltransferase [K19296]
  EXN22_12340: hypothetical protein [K19293]
  EXN22_22985: alginate O-acetyltransferase [K19293]
  EXN22_18980: glycosyltransferase [K21001]
  EXN22_00215: serine acetyltransferase [K00640; EC 2.3.1.30]
  cysE (EXN22_06035): serine O-acetyltransferase [K00640; EC 2.3.1.30]
  EXN22_20345: serine acetyltransferase [K00640; EC 2.3.1.30]
  EXN22_14610: acyltransferase [K16568]

This pathway is Exopolysaccharide biosynthesis - Pseudomonas tructae.
KEGG pathway ptk00543
Class: Metabolism > Glycan biosynthesis and metabolism

Extracellular polysaccharides or exopolysaccharides (EPS) are diverse macromolecules synthesized by microorganisms and secreted into the surrounding environment. Major parts of biofilms for bacterial communities are formed by exopolysaccharides, such as colonic acid, alginate, Psl polysaccharide, poly-N-acetyl-glucosamine and vibrio polysaccharide. Other examples of EPSs include amylovoran and stewartan in plant-pathogenic bacteria, as well as industrially used xanthan.
